Organism: Oryza sativa Kitaake
Source: MapMan bin assignment (PLAZA 5.0)

Genes assigned to this bin (4):
OsKitaake02g088600, OsKitaake02g089000, OsKitaake06g196700, OsKitaake08g122100

MapMan bin: Chromatin organisation > post-translational histone modification > histone deacetylation > HD1 histone deacetylase family > class-I histone deacetylase activities > SNL-HDA19 histone deacetylase complex > deacetylase component HDA19
Identifier: 12.3.2.1.1.2.1
Parent bin: Chromatin organisation > post-translational histone modification > histone deacetylation > HD1 histone deacetylase family > class-I histone deacetylase activities > SNL-HDA19 histone deacetylase complex
